Purine nucleoside salvage in Agaricus bisporus var. burnettii JB137-S8

Class: Purine metabolism. Proteins placed by automatic annotation (unreviewed entries).

Other members. Genes: AGABI1DRAFT_121565 (K5WSX5)
